Isopentenyl diphosphate biosynthesis via DXP pathway in Adlercreutzia caecimuris B7

Class: Isoprenoid biosynthesis. Proteins placed by automatic annotation (unreviewed entries).

Sub-pathway: isopentenyl diphosphate from 1-deoxy-D-xylulose 5-phosphate
Step 1 of 6: 1-deoxy-D-xylulose-5-phosphate reductoisomerase (EC 1.1.1.267). Genes: dxr (C811_02104, R9KW72)
  2-C-methyl-D-erythritol 4-phosphate + NADP(+) = 1-deoxy-D-xylulose 5-phosphate + NADPH + H(+) [RHEA:13717]
Step 2 of 6: 2-C-methyl-D-erythritol 4-phosphate cytidylyltransferase (EC 2.7.7.60). Genes: ispD (C811_02252, R9KTW5), ispD (C811_00138, R9L4Y0)
  2-C-methyl-D-erythritol 4-phosphate + CTP + H(+) = 4-CDP-2-C-methyl-D-erythritol + diphosphate [RHEA:13429]
Step 3 of 6: 4-(cytidine 5'-diphospho)-2-C-methyl-D-erythritol kinase (EC 2.7.1.148). Genes: ispE (C811_01649, R9KXG7)
  4-CDP-2-C-methyl-D-erythritol + ATP = 4-CDP-2-C-methyl-D-erythritol 2-phosphate + ADP + H(+) [RHEA:18437]
Step 4 of 6: 2-C-methyl-D-erythritol 2,4-cyclodiphosphate synthase (EC 4.6.1.12). Genes: ispF (C811_02253, R9KUB3)
  4-CDP-2-C-methyl-D-erythritol 2-phosphate = 2-C-methyl-D-erythritol 2,4-cyclic diphosphate + CMP [RHEA:23864]
Step 5 of 6: (E)-4-hydroxy-3-methylbut-2-enyl-diphosphate synthase (flavodoxin) (EC 1.17.7.3). Genes: ispG (C811_02107, R9KV90)
  (2E)-4-hydroxy-3-methylbut-2-enyl diphosphate + oxidized [flavodoxin] + H2O + 2 H(+) = 2-C-methyl-D-erythritol 2,4-cyclic diphosphate + reduced [flavodoxin] [RHEA:43604]
Step 6 of 6: 4-hydroxy-3-methylbut-2-enyl diphosphate reductase (EC 1.17.7.4). Genes: ispH (C811_00308, R9L0W6)
  isopentenyl diphosphate + 2 oxidized [2Fe-2S]-[ferredoxin] + H2O = (2E)-4-hydroxy-3-methylbut-2-enyl diphosphate + 2 reduced [2Fe-2S]-[ferredoxin] + 2 H(+) [RHEA:24488]
  dimethylallyl diphosphate + 2 oxidized [2Fe-2S]-[ferredoxin] + H2O = (2E)-4-hydroxy-3-methylbut-2-enyl diphosphate + 2 reduced [2Fe-2S]-[ferredoxin] + 2 H(+) [RHEA:24825]
